MapMan bin: Protein homeostasis > proteolysis > metallopeptidase activities > aminopeptidase activities > M18-class aspartyl aminopeptidase (DAP)
Species: Fragaria vesca
Database: MapMan bin assignment (PLAZA 5.0)
Identifier: 19.4.5.6.4
Parent bin: Protein homeostasis > proteolysis > metallopeptidase activities > aminopeptidase activities

Genes assigned to this bin (12):
FvH4_1g27850 FvH4_1g30460 FvH4_1g30510 FvH4_1g30550 FvH4_5g07860 FvH4_5g08911 FvH4_7g04982 FvH4_7g04990 FvH4_7g04991 FvH4_7g05660 FvH4_c4g00010 FvH4_c4g00040
